# beta-Lactam resistance - Bradyrhizobium oligotrophicum
KEGG pathway aol01501
Organism: Bradyrhizobium oligotrophicum (Prokaryotes > Bacteria > Alphaproteobacteria > Bradyrhizobium)
Derived from the reference map by orthology, which does not show that the pathway is active here.
Class: Human Diseases > Drug resistance: antimicrobial

## Interactions and regulation (reference wiring, genes placed by orthology)
  Key: -> activation, -| inhibition, => induced expression, =| repressed expression, --- binding, -+- dissociation, ..> indirect effect, -/- lost interaction, ... state change.
  S58_35910 [nagZ]/S58_39860 [nagZ]/S58_70490 [nagZ] -| S58_42370 [blaI] (indirect effect)
  S58_42370 [blaI] =| S58_35750 [penP]
  S58_30420 [oxa] -| beta-Lactam antibiotics
  beta-Lactam antibiotics -| S58_36720 [mrcA]/S58_49020 [mrcA]/S58_71220 [mrcA]; S58_19510 [ftsI]; the complex of S58_05190 [acrB] group (S58_05190 [acrB], S58_12210 [acrB], S58_43030 [acrB], S58_52190 [acrB]) + S58_12200 [acrA]/S58_43020 [acrA]/S58_52180 [acrA] + S58_39300 [tolC]/S58_49550 [tolC]/S58_39460 [oprM]
  beta-Lactam antibiotics -> S58_68500 [ampG] (indirect effect)
  beta-Lactam antibiotics -> S58_42360 [blaR1]
  S58_42360 [blaR1] -| S58_42370 [blaI]
  S58_68500 [ampG] -> S58_35910 [nagZ]/S58_39860 [nagZ]/S58_70490 [nagZ] (indirect effect)
  S58_35750 [penP] -| beta-Lactam antibiotics
  S58_53610 [bla2] -| beta-Lactam antibiotics

## Genes
  S58_68500: major facilitator superfamily permease [K08218]
  S58_35910: putative sugar hydrolase/beta-N-acetylhexosaminidase [K01207; EC 3.2.1.52]
  S58_39860: putative beta-hexosaminidase [K01207; EC 3.2.1.52]
  S58_70490: putative Glycosyl hydrolase, family 3 [K01207; EC 3.2.1.52]
  S58_42360: hypothetical protein [K02172]
  S58_42370: penicillinase repressor, transcriptional regulator [K02171]
  S58_35750: putative beta-lactamase [K17836; EC 3.5.2.6]
  S58_10790: conserved hypothetical protein [K18148]
  S58_12200: putative component of multidrug efflux pump, AcrB/AcrD/AcrF family [K03585]
  S58_43020: putative membrane fusion protein, component of an efflux pump, RND family, MFP subunit [K03585]
  S58_52180: RND efflux membrane fusion protein [K03585]
  S58_05190: putative multidrug efflux transporter, AcrB/AcrD/AcrF family [K18138]
  S58_12210: putative component of multidrug efflux pump, AcrB/AcrD/AcrF family [K18138]
  S58_43030: AcrB/AcrD/AcrF family cation mulitdrug efflux protein [K18138]
  S58_52190: AcrB/AcrD/AcrF family mulitdrug efflux protein [K18138]
  S58_39460: multidrug efflux system outer membrane subunit [K18139]
  S58_39300: putative outer membrane protein TolC precursor [K12340]
  S58_49550: putative outer TolC membrane protein [K12340]
  S58_36720: putative membrane carboxypeptidase/penicillin-binding protein [K05366; EC 2.4.99.28, 3.4.16.4]
  S58_49020: putative penicillin-binding protein MrcA-like protein [K05366; EC 2.4.99.28, 3.4.16.4]
  S58_71220: penicillin-binding protein PbpC/MrcB-like protein [K05366; EC 2.4.99.28, 3.4.16.4]
  S58_19510: division-specific transpeptidase, penicillin-binding protein [K03587; EC 3.4.16.4]
  S58_53610: putative beta-lactamase [K17837; EC 3.5.2.6]
  S58_30420: beta-lactamase (OXA-5), class D [K17838; EC 3.5.2.6]

## Modules complete in this genome
  beta-Lactam resistance, Bla system (M00627)
